Pathway: Fatty acid biosynthesis - Yoonia vestfoldensis
KEGG pathway lvs00061
Organism: Yoonia vestfoldensis (Prokaryotes > Bacteria > Alphaproteobacteria > Yoonia)
Projected from a reference pathway through KEGG orthologs, so not all of it need apply to this organism.
Class: Metabolism > Lipid metabolism

Fatty acid biosynthesis, elongation (module M00083, complete in this genome):
(1) Acetyl-[acyl-carrier protein] + Malonyl-[acyl-carrier protein] => Acetoacetyl-[acp]. Acetyl-[acyl-carrier protein] + Malonyl-[acyl-carrier protein] <=> Acetoacetyl-[acp] + CO2 + Acyl-carrier protein (R04355, EC 2.3.1.179, 2.3.1.41). Catalysed by 3-oxoacyl-[acyl-carrier-protein] synthase I: fabB (LOKVESSMR4R_02232); 3-oxoacyl-[acyl-carrier-protein] synthase II: fabF (LOKVESSMR4R_01715).
(2) Acetoacetyl-[acp] <=> (3R)-3-Hydroxybutanoyl-[acyl-carrier protein]. (3R)-3-Hydroxybutanoyl-[acyl-carrier protein] + NADP+ <=> Acetoacetyl-[acp] + NADPH + H+ (R04533, EC 1.1.1.100). Catalysed by 3-oxoacyl-[acyl-carrier protein] reductase: fabG (LOKVESSMR4R_01717), bacG (LOKVESSMR4R_01774), fabG (LOKVESSMR4R_03004), fabG1 (LOKVESSMR4R_03208), tsaC1 (LOKVESSMR4R_03657).
(3) (3R)-3-Hydroxybutanoyl-[acyl-carrier protein] <=> But-2-enoyl-[acyl-carrier protein]. (3R)-3-Hydroxybutanoyl-[acyl-carrier protein] <=> But-2-enoyl-[acyl-carrier protein] + H2O (R04428, EC 4.2.1.59). Catalysed by 3-hydroxyacyl-[acyl-carrier protein] dehydratase / trans-2-decenoyl-[acyl-carrier protein] isomerase: fabA (LOKVESSMR4R_02230); 3-hydroxyacyl-[acyl-carrier-protein] dehydratase: fabZ (LOKVESSMR4R_01407).
(4) But-2-enoyl-[acyl-carrier protein] <=> Butyryl-[acp]. Butyryl-[acp] + NAD+ <=> But-2-enoyl-[acyl-carrier protein] + NADH + H+ (R04429, EC 1.3.1.9). Catalysed by enoyl-[acyl-carrier protein] reductase I: fabI (LOKVESSMR4R_01259), fabI (LOKVESSMR4R_02233). Alternatively: Butyryl-[acp] + NADP+ <=> But-2-enoyl-[acyl-carrier protein] + NADPH + H+ (R04430, EC 1.3.1.10). Catalysed by enoyl-[acyl-carrier protein] reductase I: fabI.
(5) Butyryl-[acp] + Malonyl-[acyl-carrier protein] => 3-Oxohexanoyl-[acp]. Butyryl-[acp] + Malonyl-[acyl-carrier protein] <=> 3-Oxohexanoyl-[acp] + CO2 + Acyl-carrier protein (R04952, EC 2.3.1.179, 2.3.1.41). Catalysed by 3-oxoacyl-[acyl-carrier-protein] synthase I: fabB; 3-oxoacyl-[acyl-carrier-protein] synthase II: fabF.
(6) 3-Oxohexanoyl-[acp] <=> (3R)-3-Hydroxyhexanoyl-[acyl-carrier protein]. (3R)-3-Hydroxyhexanoyl-[acyl-carrier protein] + NADP+ <=> 3-Oxohexanoyl-[acp] + NADPH + H+ (R04953, EC 1.1.1.100). Catalysed by 3-oxoacyl-[acyl-carrier protein] reductase: fabG, bacG, fabG1, tsaC1.
(7) (3R)-3-Hydroxyhexanoyl-[acyl-carrier protein] <=> trans-Hex-2-enoyl-[acp]. (3R)-3-Hydroxyhexanoyl-[acyl-carrier protein] <=> trans-Hex-2-enoyl-[acp] + H2O (R04954, EC 4.2.1.59). Catalysed by 3-hydroxyacyl-[acyl-carrier protein] dehydratase / trans-2-decenoyl-[acyl-carrier protein] isomerase: fabA; 3-hydroxyacyl-[acyl-carrier-protein] dehydratase: fabZ.
(8) trans-Hex-2-enoyl-[acp] <=> Hexanoyl-[acp]. Hexanoyl-[acp] + NAD+ <=> trans-Hex-2-enoyl-[acp] + NADH + H+ (R04955, EC 1.3.1.9). Catalysed by enoyl-[acyl-carrier protein] reductase I: fabI. Alternatively: Hexanoyl-[acp] + NADP+ <=> trans-Hex-2-enoyl-[acp] + NADPH + H+ (R04956, EC 1.3.1.10). Catalysed by enoyl-[acyl-carrier protein] reductase I: fabI.
(9) Hexanoyl-[acp] + Malonyl-[acyl-carrier protein] => 3-Oxooctanoyl-[acp]. Hexanoyl-[acp] + Malonyl-[acyl-carrier protein] <=> 3-Oxooctanoyl-[acp] + CO2 + Acyl-carrier protein (R04957, EC 2.3.1.179, 2.3.1.41). Catalysed by 3-oxoacyl-[acyl-carrier-protein] synthase I: fabB; 3-oxoacyl-[acyl-carrier-protein] synthase II: fabF.
(10) 3-Oxooctanoyl-[acp] <=> (3R)-3-Hydroxyoctanoyl-[acyl-carrier protein]. (3R)-3-Hydroxyoctanoyl-[acyl-carrier protein] + NADP+ <=> 3-Oxooctanoyl-[acp] + NADPH + H+ (R04536, EC 1.1.1.100). Catalysed by 3-oxoacyl-[acyl-carrier protein] reductase: fabG, bacG, fabG1, tsaC1.
(11) (3R)-3-Hydroxyoctanoyl-[acyl-carrier protein] <=> trans-Oct-2-enoyl-[acp]. (3R)-3-Hydroxyoctanoyl-[acyl-carrier protein] <=> trans-Oct-2-enoyl-[acp] + H2O (R04537, EC 4.2.1.59). Catalysed by 3-hydroxyacyl-[acyl-carrier protein] dehydratase / trans-2-decenoyl-[acyl-carrier protein] isomerase: fabA; 3-hydroxyacyl-[acyl-carrier-protein] dehydratase: fabZ.
(12) trans-Oct-2-enoyl-[acp] <=> Octanoyl-[acp]. Octanoyl-[acp] + NAD+ <=> trans-Oct-2-enoyl-[acp] + NADH + H+ (R04958, EC 1.3.1.9). Catalysed by enoyl-[acyl-carrier protein] reductase I: fabI. Alternatively: Octanoyl-[acp] + NADP+ <=> trans-Oct-2-enoyl-[acp] + NADPH + H+ (R04959, EC 1.3.1.10). Catalysed by enoyl-[acyl-carrier protein] reductase I: fabI.
(13) Octanoyl-[acp] + Malonyl-[acyl-carrier protein] => 3-Oxodecanoyl-[acp]. Octanoyl-[acp] + Malonyl-[acyl-carrier protein] <=> 3-Oxodecanoyl-[acp] + CO2 + Acyl-carrier protein (R04960, EC 2.3.1.179, 2.3.1.41). Catalysed by 3-oxoacyl-[acyl-carrier-protein] synthase I: fabB; 3-oxoacyl-[acyl-carrier-protein] synthase II: fabF.
(14) 3-Oxodecanoyl-[acp] <=> (3R)-3-Hydroxydecanoyl-[acyl-carrier protein]. (3R)-3-Hydroxydecanoyl-[acyl-carrier protein] + NADP+ <=> 3-Oxodecanoyl-[acp] + NADPH (R04534, EC 1.1.1.100). Catalysed by 3-oxoacyl-[acyl-carrier protein] reductase: fabG, bacG, fabG1, tsaC1.
(15) (3R)-3-Hydroxydecanoyl-[acyl-carrier protein] <=> trans-Dec-2-enoyl-[acp]. (3R)-3-Hydroxydecanoyl-[acyl-carrier protein] <=> trans-Dec-2-enoyl-[acp] + H2O (R04535, EC 4.2.1.59). Catalysed by 3-hydroxyacyl-[acyl-carrier protein] dehydratase / trans-2-decenoyl-[acyl-carrier protein] isomerase: fabA; 3-hydroxyacyl-[acyl-carrier-protein] dehydratase: fabZ.
(16) trans-Dec-2-enoyl-[acp] <=> Decanoyl-[acp]. Decanoyl-[acp] + NAD+ <=> trans-Dec-2-enoyl-[acp] + NADH + H+ (R04961, EC 1.3.1.9). Catalysed by enoyl-[acyl-carrier protein] reductase I: fabI. Alternatively: Decanoyl-[acp] + NADP+ <=> trans-Dec-2-enoyl-[acp] + NADPH + H+ (R04962, EC 1.3.1.10). Catalysed by enoyl-[acyl-carrier protein] reductase I: fabI.
(17) Decanoyl-[acp] + Malonyl-[acyl-carrier protein] => 3-Oxododecanoyl-[acp]. Decanoyl-[acp] + Malonyl-[acyl-carrier protein] <=> 3-Oxododecanoyl-[acp] + CO2 + Acyl-carrier protein (R04963, EC 2.3.1.179, 2.3.1.41). Catalysed by 3-oxoacyl-[acyl-carrier-protein] synthase I: fabB; 3-oxoacyl-[acyl-carrier-protein] synthase II: fabF.
(18) 3-Oxododecanoyl-[acp] <=> (3R)-3-Hydroxydodecanoyl-[acyl-carrier protein]. (3R)-3-Hydroxydodecanoyl-[acyl-carrier protein] + NADP+ <=> 3-Oxododecanoyl-[acp] + NADPH + H+ (R04964, EC 1.1.1.100). Catalysed by 3-oxoacyl-[acyl-carrier protein] reductase: fabG, bacG, fabG1, tsaC1.
(19) (3R)-3-Hydroxydodecanoyl-[acyl-carrier protein] <=> trans-Dodec-2-enoyl-[acp]. (3R)-3-Hydroxydodecanoyl-[acyl-carrier protein] <=> trans-Dodec-2-enoyl-[acp] + H2O (R04965, EC 4.2.1.59). Catalysed by 3-hydroxyacyl-[acyl-carrier protein] dehydratase / trans-2-decenoyl-[acyl-carrier protein] isomerase: fabA; 3-hydroxyacyl-[acyl-carrier-protein] dehydratase: fabZ.
(20) trans-Dodec-2-enoyl-[acp] <=> Dodecanoyl-[acyl-carrier protein]. Dodecanoyl-[acyl-carrier protein] + NAD+ <=> trans-Dodec-2-enoyl-[acp] + NADH + H+ (R04724, EC 1.3.1.9). Catalysed by enoyl-[acyl-carrier protein] reductase I: fabI. Alternatively: Dodecanoyl-[acyl-carrier protein] + NADP+ <=> trans-Dodec-2-enoyl-[acp] + NADPH + H+ (R04725, EC 1.3.1.10). Catalysed by enoyl-[acyl-carrier protein] reductase I: fabI.
(21) Dodecanoyl-[acyl-carrier protein] + Malonyl-[acyl-carrier protein] => 3-Oxotetradecanoyl-[acp]. Dodecanoyl-[acyl-carrier protein] + Malonyl-[acyl-carrier protein] <=> 3-Oxotetradecanoyl-[acp] + CO2 + Acyl-carrier protein (R04726, EC 2.3.1.179, 2.3.1.41). Catalysed by 3-oxoacyl-[acyl-carrier-protein] synthase I: fabB; 3-oxoacyl-[acyl-carrier-protein] synthase II: fabF.
(22) 3-Oxotetradecanoyl-[acp] <=> (3R)-3-Hydroxytetradecanoyl-[acyl-carrier protein]. (3R)-3-Hydroxytetradecanoyl-[acyl-carrier protein] + NADP+ <=> 3-Oxotetradecanoyl-[acp] + NADPH + H+ (R04566, EC 1.1.1.100). Catalysed by 3-oxoacyl-[acyl-carrier protein] reductase: fabG, bacG, fabG1, tsaC1.
(23) (3R)-3-Hydroxytetradecanoyl-[acyl-carrier protein] <=> trans-Tetradec-2-enoyl-[acp]. (3R)-3-Hydroxytetradecanoyl-[acyl-carrier protein] <=> trans-Tetradec-2-enoyl-[acp] + H2O (R04568, EC 4.2.1.59). Catalysed by 3-hydroxyacyl-[acyl-carrier protein] dehydratase / trans-2-decenoyl-[acyl-carrier protein] isomerase: fabA; 3-hydroxyacyl-[acyl-carrier-protein] dehydratase: fabZ.
(24) trans-Tetradec-2-enoyl-[acp] <=> Tetradecanoyl-[acp]. Tetradecanoyl-[acp] + NAD+ <=> trans-Tetradec-2-enoyl-[acp] + NADH + H+ (R04966, EC 1.3.1.9). Catalysed by enoyl-[acyl-carrier protein] reductase I: fabI. Alternatively: Tetradecanoyl-[acp] + NADP+ <=> trans-Tetradec-2-enoyl-[acp] + NADPH + H+ (R04967, EC 1.3.1.10). Catalysed by enoyl-[acyl-carrier protein] reductase I: fabI.
(25) Tetradecanoyl-[acp] + Malonyl-[acyl-carrier protein] => 3-Oxohexadecanoyl-[acp]. Tetradecanoyl-[acp] + Malonyl-[acyl-carrier protein] <=> 3-Oxohexadecanoyl-[acp] + CO2 + Acyl-carrier protein (R04968, EC 2.3.1.179, 2.3.1.41). Catalysed by 3-oxoacyl-[acyl-carrier-protein] synthase I: fabB; 3-oxoacyl-[acyl-carrier-protein] synthase II: fabF.
(26) 3-Oxohexadecanoyl-[acp] <=> (3R)-3-Hydroxypalmitoyl-[acyl-carrier protein]. (3R)-3-Hydroxypalmitoyl-[acyl-carrier protein] + NADP+ <=> 3-Oxohexadecanoyl-[acp] + NADPH + H+ (R04543, EC 1.1.1.100). Catalysed by 3-oxoacyl-[acyl-carrier protein] reductase: fabG, bacG, fabG1, tsaC1.
(27) (3R)-3-Hydroxypalmitoyl-[acyl-carrier protein] <=> trans-Hexadec-2-enoyl-[acp]. (3R)-3-Hydroxypalmitoyl-[acyl-carrier protein] <=> trans-Hexadec-2-enoyl-[acp] + H2O (R04544, EC 4.2.1.59). Catalysed by 3-hydroxyacyl-[acyl-carrier protein] dehydratase / trans-2-decenoyl-[acyl-carrier protein] isomerase: fabA; 3-hydroxyacyl-[acyl-carrier-protein] dehydratase: fabZ.
(28) trans-Hexadec-2-enoyl-[acp] <=> Hexadecanoyl-[acp]. Hexadecanoyl-[acp] + NAD+ <=> trans-Hexadec-2-enoyl-[acp] + NADH + H+ (R04969, EC 1.3.1.9). Catalysed by enoyl-[acyl-carrier protein] reductase I: fabI. Alternatively: Hexadecanoyl-[acp] + NADP+ <=> trans-Hexadec-2-enoyl-[acp] + NADPH + H+ (R04970, EC 1.3.1.10). Catalysed by enoyl-[acyl-carrier protein] reductase I: fabI.

Fatty acid biosynthesis, initiation (module M00082, complete in this genome):
(1) Acetyl-CoA <=> Malonyl-CoA. ATP + Acetyl-CoA + HCO3- <=> ADP + Orthophosphate + Malonyl-CoA (R00742, EC 6.4.1.2). Catalysed by acetyl-CoA carboxylase, biotin carboxylase subunit: accC (LOKVESSMR4R_02029); acetyl-CoA carboxylase carboxyl transferase subunit alpha: accA (LOKVESSMR4R_02839); acetyl-CoA carboxylase carboxyl transferase subunit beta: accD (LOKVESSMR4R_02944); acetyl-CoA carboxylase biotin carboxyl carrier protein: accB (LOKVESSMR4R_02028).
(2) Malonyl-CoA => Malonyl-[acyl-carrier protein]. Malonyl-CoA + Acyl-carrier protein <=> CoA + Malonyl-[acyl-carrier protein] (R01626, EC 2.3.1.39). Catalysed by [acyl-carrier-protein] S-malonyltransferase: fabD (LOKVESSMR4R_01718).
(3) From the substrate of step 1: Acetyl-CoA => Acetyl-[acyl-carrier protein]. Reaction R01624. No gene is listed for this step.
(4) Acetyl-[acyl-carrier protein] + Malonyl-[acyl-carrier protein] => Acetoacetyl-[acp]. Reaction R04355 (fabB, fabF), as in step 1 of module M00083.
Alternative to steps 3-4: Acetyl-CoA + Malonyl-[acyl-carrier protein] => Acetoacetyl-[acp]. Acetyl-CoA + Malonyl-[acyl-carrier protein] <=> Acetoacetyl-[acp] + CoA + CO2 (R10707, EC 2.3.1.180). Catalysed by 3-oxoacyl-[acyl-carrier-protein] synthase III: fabH (LOKVESSMR4R_01643).

Further reactions:
Hexadecanoic acid => Palmitoyl-CoA. ATP + Hexadecanoic acid + CoA <=> AMP + Palmitoyl-CoA + Diphosphate (R01280, EC 6.2.1.3). Catalysed by long-chain-fatty-acid---CoA ligase: prpE (LOKVESSMR4R_03295).
Acyl-[acyl-carrier protein] + Malonyl-[acyl-carrier protein] => 3-Oxoacyl-[acyl-carrier protein]. Acyl-[acyl-carrier protein] + Malonyl-[acyl-carrier protein] <=> 3-Oxoacyl-[acyl-carrier protein] + CO2 + Acyl-carrier protein (R02768, EC 2.3.1.179, 2.3.1.41). Catalysed by 3-oxoacyl-[acyl-carrier-protein] synthase I: fabB; 3-oxoacyl-[acyl-carrier-protein] synthase II: fabF.
3-Oxoacyl-[acyl-carrier protein] <=> (3R)-3-Hydroxyacyl-[acyl-carrier protein]. (3R)-3-Hydroxyacyl-[acyl-carrier protein] + NADP+ <=> 3-Oxoacyl-[acyl-carrier protein] + NADPH + H+ (R02767, EC 1.1.1.100). Catalysed by 3-oxoacyl-[acyl-carrier protein] reductase: fabG, bacG, fabG1, tsaC1.
(3R)-3-Hydroxyacyl-[acyl-carrier protein] <=> trans-2,3-Dehydroacyl-[acyl-carrier protein]. (3R)-3-Hydroxyacyl-[acyl-carrier protein] <=> trans-2,3-Dehydroacyl-[acyl-carrier protein] + H2O (R10208, EC 4.2.1.59). Catalysed by 3-hydroxyacyl-[acyl-carrier protein] dehydratase / trans-2-decenoyl-[acyl-carrier protein] isomerase: fabA; 3-hydroxyacyl-[acyl-carrier-protein] dehydratase: fabZ.
trans-2,3-Dehydroacyl-[acyl-carrier protein] <=> Acyl-[acyl-carrier protein]. Acyl-[acyl-carrier protein] + NAD+ <=> trans-2,3-Dehydroacyl-[acyl-carrier protein] + NADH + H+ (R01403, EC 1.3.1.9). Catalysed by enoyl-[acyl-carrier protein] reductase I: fabI.
trans-2,3-Dehydroacyl-[acyl-carrier protein] <=> Acyl-[acyl-carrier protein]. Acyl-[acyl-carrier protein] + NADP+ <=> trans-2,3-Dehydroacyl-[acyl-carrier protein] + NADPH + H+ (R01404, EC 1.3.1.10). Catalysed by enoyl-[acyl-carrier protein] reductase I: fabI.
Hexadecanoyl-[acp] + Malonyl-[acyl-carrier protein] => 3-Oxostearoyl-[acp]. Hexadecanoyl-[acp] + Malonyl-[acyl-carrier protein] <=> 3-Oxostearoyl-[acp] + Acyl-carrier protein + CO2 (R07762, EC 2.3.1.179, 2.3.1.41). Catalysed by 3-oxoacyl-[acyl-carrier-protein] synthase I: fabB; 3-oxoacyl-[acyl-carrier-protein] synthase II: fabF.
3-Oxostearoyl-[acp] <=> (3R)-3-Hydroxyoctadecanoyl-[acyl-carrier protein]. 3-Oxostearoyl-[acp] + NADPH + H+ <=> (3R)-3-Hydroxyoctadecanoyl-[acyl-carrier protein] + NADP+ (R07763, EC 1.1.1.100). Catalysed by 3-oxoacyl-[acyl-carrier protein] reductase: fabG, bacG, fabG1, tsaC1.
(3R)-3-Hydroxyoctadecanoyl-[acyl-carrier protein] <=> (2E)-Octadecenoyl-[acp]. (3R)-3-Hydroxyoctadecanoyl-[acyl-carrier protein] <=> (2E)-Octadecenoyl-[acp] + H2O (R07764, EC 2.3.1.-, 4.2.1.-). Catalysed by 3-hydroxyacyl-[acyl-carrier-protein] dehydratase: fabZ.
(2E)-Octadecenoyl-[acp] <=> Octadecanoyl-[acyl-carrier protein]. (2E)-Octadecenoyl-[acp] + NADH + H+ <=> Octadecanoyl-[acyl-carrier protein] + NAD+ (R07765, EC 1.3.1.9). Catalysed by enoyl-[acyl-carrier protein] reductase I: fabI.
trans-Dec-2-enoyl-[acp] <=> cis-Dec-3-enoyl-[acp] (R07639, EC 5.3.3.14). Catalysed by 3-hydroxyacyl-[acyl-carrier protein] dehydratase / trans-2-decenoyl-[acyl-carrier protein] isomerase: fabA.
Long-chain fatty acid => Long-chain acyl-CoA. ATP + Long-chain fatty acid + CoA <=> AMP + Diphosphate + Long-chain acyl-CoA (R00390, EC 6.2.1.3). Catalysed by long-chain-fatty-acid---CoA ligase: prpE.

Other genes on the map:
acpP (LOKVESSMR4R_01386): acyl carrier protein [K02078]
acpP (LOKVESSMR4R_01716): acyl carrier protein [K02078]
acpP (LOKVESSMR4R_02566): acyl carrier protein [K02078]
acpA (LOKVESSMR4R_03138): acyl carrier protein [K02078]

Modules complete in this genome:
beta-Oxidation, acyl-CoA synthesis (M00086)
Fatty acid biosynthesis, initiation (M00082)
Fatty acid biosynthesis, elongation (M00083)
